Biotin metabolism - Auxenochlorella protothecoides
KEGG pathway apro00780
Organism: Auxenochlorella protothecoides (Eukaryotes > Plants > Green algae > Trebouxiophyceae)
Genes are placed on KEGG's reference pathway by orthology. The organism may not use every step.
Class: Metabolism > Metabolism of cofactors and vitamins

Biotin (vitamin H or vitamin B7) is the essential cofactor of biotin-dependent carboxylases, such as pyruvate carboxylase and acetyl-CoA carboxylase. Mammals cannot synthesize biotin, while in bacteria, fungi, and plants it is synthesized from pimelate thioester through different pathways. In E. coli and many organisms, pimelate thioester is derived from malonyl-ACP. The pathway starts with the methylation to malonyl-ACP methyl ester, followed by the fatty acid chain elongation cycle to form pimeloyl-ACP methyl ester, which is then demethylated to form pimeloyl-ACP. Pimeloyl-ACP is converted to biotin through the final four steps in the biotin bicyclic ring assembly, which are conserved among biotin-producing organisms. In B. subtilis, biotin is derived from pimeloyl-ACP formed by oxidative cleavage of long-chain acyl-ACPs. Some bacteria synthesize biotin from pimeloyl-CoA derived from pimelate. Biotin is covalently attached to biotin-dependent carboxylase by biotin protein ligase, also known as holocarboxylase synthase in mammals, to form an active holocarboxylase. After degradation of the biotinylated carboxylase into biocytin, it is further degraded by biotinidase to release free biotin, which is recycled in holocarboxylase synthesis. Biotin is catabolized by beta-oxidation of the valeric acid side chain or oxidation of sulfur in the heterocyclic ring.

Biotin biosynthesis, pimeloyl-ACP/CoA => biotin (module M00123, complete in this genome):
1. Pimeloyl-[acyl-carrier protein] => 8-Amino-7-oxononanoate. Pimeloyl-[acyl-carrier protein] + L-Alanine <=> 8-Amino-7-oxononanoate + Acyl-carrier protein + CO2 (R10124, EC 2.3.1.47). Catalysed by 8-amino-7-oxononanoate synthase: F751_0476.
2. New starting compound: Pimeloyl-CoA => 8-Amino-7-oxononanoate. Pimeloyl-CoA + L-Alanine <=> 8-Amino-7-oxononanoate + CoA + CO2 (R03210, EC 2.3.1.47). Catalysed by 8-amino-7-oxononanoate synthase: F751_0476.
3. 8-Amino-7-oxononanoate => 7,8-Diaminononanoate. S-Adenosyl-L-methionine + 8-Amino-7-oxononanoate <=> S-Adenosyl-4-methylthio-2-oxobutanoate + 7,8-Diaminononanoate (R03231, EC 2.6.1.62). Catalysed by bifunctional dethiobiotin synthetase / spermidine---8-amino-7-oxononanoate transaminase: F751_0478.
4. 7,8-Diaminononanoate => Dethiobiotin. ATP + 7,8-Diaminononanoate + CO2 <=> ADP + Orthophosphate + Dethiobiotin (R03182, EC 6.3.3.3). Catalysed by bifunctional dethiobiotin synthetase / spermidine---8-amino-7-oxononanoate transaminase: F751_0478.
5. Dethiobiotin => Biotin. Dethiobiotin + Sulfur donor + 2 S-Adenosyl-L-methionine + 2 e- + 2 H+ <=> Biotin + 2 L-Methionine + 2 5'-Deoxyadenosine (R01078, EC 2.8.1.6). Catalysed by biotin synthase: F751_3696.

Pimeloyl-ACP biosynthesis, BioC-BioH pathway, malonyl-ACP => pimeloyl-ACP (module M00572, partly present):
1. Malonyl-[acyl-carrier protein] => Malonyl-[acp] methyl ester. Reaction R09543. No gene is listed for this step.
2. Malonyl-[acp] methyl ester => 3-Ketoglutaryl-[acp] methyl ester. Malonyl-[acp] methyl ester + Malonyl-[acyl-carrier protein] <=> 3-Ketoglutaryl-[acp] methyl ester + CO2 + Acyl-carrier protein (R10115, EC 2.3.1.179). Catalysed by 3-oxoacyl-[acyl-carrier-protein] synthase II: F751_3006, F751_3660, F751_6045.
3. 3-Ketoglutaryl-[acp] methyl ester => 3-Hydroxyglutaryl-[acp] methyl ester. 3-Ketoglutaryl-[acp] methyl ester + NADPH + H+ <=> 3-Hydroxyglutaryl-[acp] methyl ester + NADP+ (R10116, EC 1.1.1.100). Catalysed by 3-oxoacyl-[acyl-carrier protein] reductase: F751_1955, F751_1957.
4. 3-Hydroxyglutaryl-[acp] methyl ester => Enoylglutaryl-[acp] methyl ester. 3-Hydroxyglutaryl-[acp] methyl ester <=> Enoylglutaryl-[acp] methyl ester + H2O (R10117, EC 4.2.1.59). Catalysed by 3-hydroxyacyl-[acyl-carrier-protein] dehydratase: F751_3256.
5. Enoylglutaryl-[acp] methyl ester => Glutaryl-[acp] methyl ester. Enoylglutaryl-[acp] methyl ester + NADPH + H+ <=> Glutaryl-[acp] methyl ester + NADP+ (R10118, EC 1.3.1.10). Catalysed by enoyl-[acyl-carrier protein] reductase I: F751_0649.
6. Glutaryl-[acp] methyl ester => 3-Ketopimeloyl-[acp] methyl ester. Glutaryl-[acp] methyl ester + Malonyl-[acyl-carrier protein] <=> 3-Ketopimeloyl-[acp] methyl ester + CO2 + Acyl-carrier protein (R10119, EC 2.3.1.179). Catalysed by 3-oxoacyl-[acyl-carrier-protein] synthase II: F751_3006, F751_3660, F751_6045.
7. 3-Ketopimeloyl-[acp] methyl ester => 3-Hydroxypimeloyl-[acp] methyl ester. 3-Ketopimeloyl-[acp] methyl ester + NADPH + H+ <=> 3-Hydroxypimeloyl-[acp] methyl ester + NADP+ (R10120, EC 1.1.1.100). Catalysed by 3-oxoacyl-[acyl-carrier protein] reductase: F751_1955, F751_1957.
8. 3-Hydroxypimeloyl-[acp] methyl ester => Enoylpimeloyl-[acp] methyl ester. 3-Hydroxypimeloyl-[acp] methyl ester <=> Enoylpimeloyl-[acp] methyl ester + H2O (R10121, EC 4.2.1.59). Catalysed by 3-hydroxyacyl-[acyl-carrier-protein] dehydratase: F751_3256.
9. Enoylpimeloyl-[acp] methyl ester => Pimeloyl-[acyl-carrier protein] methyl ester. Enoylpimeloyl-[acp] methyl ester + NADPH + H+ <=> Pimeloyl-[acyl-carrier protein] methyl ester + NADP+ (R10122, EC 1.3.1.10). Catalysed by enoyl-[acyl-carrier protein] reductase I: F751_0649.
10. Pimeloyl-[acyl-carrier protein] methyl ester => Pimeloyl-[acyl-carrier protein]. Reaction R09725. No gene is listed for this step.

Further reactions:
8-Amino-7-(carboxyamino)nonanoate => Dethiobiotin. 8-Amino-7-(carboxyamino)nonanoate + ATP <=> Dethiobiotin + ADP + Orthophosphate (R12934, EC 6.3.3.3). Catalysed by bifunctional dethiobiotin synthetase / spermidine---8-amino-7-oxononanoate transaminase: F751_0478.
8-Amino-7-oxononanoate => 7,8-Diaminononanoate. Spermidine + 8-Amino-7-oxononanoate <=> N-(3-Aminopropyl)-4-aminobutanal + 7,8-Diaminononanoate (R13517, EC 2.6.1.127). Catalysed by bifunctional dethiobiotin synthetase / spermidine---8-amino-7-oxononanoate transaminase: F751_0478.
Biotin => Biotinyl-5'-AMP. ATP + Biotin <=> Diphosphate + Biotinyl-5'-AMP (R01074, EC 6.3.4.10, 6.3.4.11, 6.3.4.15, 6.3.4.9). Catalysed by biotin---protein ligase: F751_5965.
Biotinyl-5'-AMP => Holo-[carboxylase]. Biotinyl-5'-AMP + Apo-[carboxylase] <=> AMP + Holo-[carboxylase] (R05145, EC 6.3.4.10, 6.3.4.11, 6.3.4.15, 6.3.4.9). Catalysed by biotin---protein ligase: F751_5965.

Compounds on the reference map, across all species:
L-Lysine; Urea; Biotin; 7,8-Diaminononanoate; Pimeloyl-CoA; 8-Amino-7-oxononanoate; Malonyl-[acyl-carrier protein]; Biotinyl-CoA; Dethiobiotin; Pimelate; Biocytin; Biotinyl-5'-AMP; Holo-[carboxylase]; Malonyl-[acp] methyl ester; Pimeloyl-[acyl-carrier protein]; Pimeloyl-[acyl-carrier protein] methyl ester; 3-Ketoglutaryl-[acp] methyl ester; 3-Hydroxyglutaryl-[acp] methyl ester; Enoylglutaryl-[acp] methyl ester; Glutaryl-[acp] methyl ester; 3-Ketopimeloyl-[acp] methyl ester; 3-Hydroxypimeloyl-[acp] methyl ester; Enoylpimeloyl-[acp] methyl ester; Bisnorbiotin; Tetranorbiotin; Biotin sulfoxide; Biotin sulfone; Long-chain acyl-[acyl-carrier protein]; 8-Amino-7-(carboxyamino)nonanoate

Modules complete in this genome:
Biotin biosynthesis, pimeloyl-ACP/CoA => biotin (M00123)

Related pathways:
Fatty acid biosynthesis; Lysine degradation; Tropane, piperidine and pyridine alkaloid biosynthesis
